Polypeptide chain elongation in Fonsecaea erecta

Class: Protein biosynthesis. Proteins placed by automatic annotation (unreviewed entries).

Member. Genes: AYL99_07460 (A0A178ZF04)
  ATP + H2O = ADP + phosphate + H(+) [RHEA:13065]
Other members. Genes: MEF1 (AYL99_04452, A0A178ZQZ2)
